A KEGG organism pathway
Organism: Euzebya pacifica (Prokaryotes > Bacteria > Actinomycetota > Euzebya)
The steps and any description are KEGG's general ones. This genome's genes are matched to them by orthology.

Interactions and regulation (reference wiring, genes placed by orthology)
- DVS28_a3298 [fruK] is linked to beta-D-Fructose 1,6-bisphosphate (relation type not given).
- Mannitol is linked to DVS28_a1686 [mtlA] (relation type not given).
- DVS28_a1686 [mtlA] is linked to D-Mannitol 1-phosphate (relation type not given).

Genes
- DVS28_a3298: 1-phosphofructokinase [K00882; EC 2.7.1.56]
- DVS28_a1686: PTS system, mannitol-specific IIB component [K02800; EC 2.7.1.197]
- DVS28_a4178: Phosphoenolpyruvate-protein phosphotransferase of PTS system [K08483; EC 2.7.3.9]

This pathway is Phosphotransferase system (PTS) - Euzebya pacifica.
KEGG pathway euz02060
Class: Environmental Information Processing > Membrane transport

The phosphoenolpyruvate (PEP)-dependent phosphotransferase system (PTS) is a major mechanism used by bacteria for uptake of carbohydrates, particularly hexoses, hexitols, and disaccharides, where the source of energy is from PEP. The PTS consists of two general components, enzyme I (EI) and histidine phosphocarrier protein (HPr), and of membrane-bound sugar specific permeases (enzymes II). Each enzyme II (EII) complex consists of one or two hydrophobic integral membrane domains (domains C and D) and two hydrophilic domains (domains A and B). EII complexes may exist as distinct proteins or as a single multidomain protein. The PTS catalyzes the uptake of carbohydrates and their conversion into their respective phosphoesters during transport. There are four successive phosphoryl transfers in the PTS. Initial autophosphorylation of EI, using PEP as a substrate, is followed by transfer of the phosphoryl group from EI to HPr. EIIA catalyzes the self-phosphoryl transfer from HPr after which the phosphoryl group is transferred to histidine or cysteine residues of EIIB. The sugar is transported through the membrane-bound EIIC and is phosphorylated by the appropriate sugar-specific EIIB.
